One subsystem of AGORA2 Erysipelatoclostridium ramosum ERR2221150, a genome-scale metabolic model of Erysipelatoclostridium ramosum ERR2221150, version 2.01: 12 reactions and 25 genes.

- N,N-diacetylchitobiose + H2O <=> 2 N-acetyl-D-glucosamine in the cytosol. Hexosaminidase (EC 3.2.1.52), encoded by ERR2221150.contigs.RAST.CDS.1165 or ERR2221150.contigs.RAST.CDS.1884 or ERR2221150.contigs.RAST.CDS.2666 or ERR2221150.contigs.RAST.CDS.2696 or ERR2221150.contigs.RAST.CDS.645 or ERR2221150.contigs.RAST.CDS.2650.
- N-Acetyl-D-glucosamine 1-phosphate + H+ + UTP => Diphosphate + UDP-N-acetyl-alpha-D-glucosamine(2-) in the cytosol. UDP-N-Acetylglucosamine Diphosphorylase (EC 2.7.7.23), encoded by ERR2221150.contigs.RAST.CDS.2502 and ERR2221150.contigs.RAST.CDS.2502.
- UDP-N-acetyl-alpha-D-glucosamine(2-) <=> UDP-N-acetyl-D-mannosamine in the cytosol. UDP-N-acetylglucosamine 2-epimerase (EC 5.1.3.14), encoded by ERR2221150.contigs.RAST.CDS.246.
- UDP-N-acetyl-D-mannosamine + Undecaprenyl diphospho N-acetyl-glucosamine <=> N-Acetyl-beta-D-mannosaminyl-1,4-N-acetyl-D- glucosaminyldiphosphoundecaprenol + H+ + UDP in the cytosol. beta-1,4-N-acetylmannosaminyltransferase (EC 2.4.1.187), no gene assigned.
- H2O + UDP-N-acetyl-alpha-D-glucosamine(2-) <=> N-acetyl-D-mannosamine + H+ + UDP in the cytosol. UDP-N-acetyl-D-glucosamine 2-epimerase (Hydrolysis) (EC 3.2.1.183, 5.1.3.14, 5.1.3.7), encoded by ERR2221150.contigs.RAST.CDS.246.
- N-acetyl-D-mannosamine + ATP => N-acetyl-D-mannosamine 6-phosphate(2-) + ADP + H+ in the cytosol. N-Acetyl-D-Mannosamine Kinase (EC 2.7.1.60), encoded by ERR2221150.contigs.RAST.CDS.1782.
- N-acetyl-D-mannosamine 6-phosphate(2-) <=> N-acetyl-D-glucosamine 6-phosphate(2-) in the cytosol. N-acetylmannosamine 6-phosphate epimerase (EC 5.1.3.9), encoded by ERR2221150.contigs.RAST.CDS.994 or ERR2221150.contigs.RAST.CDS.1410 or ERR2221150.contigs.RAST.CDS.2536.
- N-acetyl-D-glucosamine 6-phosphate(2-) + H2O => Acetate + D-Glucosamine 6-phosphate in the cytosol. N-Acetylglucosamine-6-Phosphate Deacetylase (EC 3.5.1.25), encoded by ERR2221150.contigs.RAST.CDS.1604 or ERR2221150.contigs.RAST.CDS.1814.
- D-Glucosamine 6-phosphate + H2O => D-Fructose 6-phosphate + Ammonium in the cytosol. Glucosamine-6-Phosphate Deaminase (EC 3.5.99.6), encoded by ERR2221150.contigs.RAST.CDS.2076 or ERR2221150.contigs.RAST.CDS.2938 or ERR2221150.contigs.RAST.CDS.1926 or ERR2221150.contigs.RAST.CDS.2521.
- D-Fructose 6-phosphate + L-glutamine => D-Glucosamine 6-phosphate + L-glutamate in the cytosol. Glutamine-Fructose-6-Phosphate Transaminase (EC 2.6.1.16), encoded by ERR2221150.contigs.RAST.CDS.1808 or ERR2221150.contigs.RAST.CDS.249 or ERR2221150.contigs.RAST.CDS.167.
- UDP-N-acetyl-alpha-D-glucosamine(2-) <=> UDP-N-acetyl-D-galactosamine(2-) in the cytosol. UDP-N-Acetylglucosamine 4-Epimerase (EC 5.1.3.7), encoded by ERR2221150.contigs.RAST.CDS.1571 or ERR2221150.contigs.RAST.CDS.2173 or ERR2221150.contigs.RAST.CDS.2815.
- Phosphoenolpyruvate + UDP-N-acetyl-alpha-D-glucosamine(2-) <=> phosphate + UDP-N-acetyl-3-O-(1-carboxyvinyl)-D-glucosamine in the cytosol. UDP-N-acetylglucosamine 1-carboxyvinyltransferase (EC 2.5.1.7), encoded by ERR2221150.contigs.RAST.CDS.440.

Subsystem: Aminosugar metabolism